Organism: Rhizobium johnstonii 3841, genome GCF_000009265.1 (Alphaproteobacteria); 6 of 8 orthologous groups of one pathway present.

- CysN, Sulfate adenylyltransferase large subunit (COG2895; EC 2.7.7.4): RL_RS06575 (WP_011650984.1, 498 aa)
- CysH, Phosphoadenylyl sulfate (PAPS) reductase (COG0175; EC 1.8.4.8): RL_RS06580 (WP_003546395.1, 317 aa), RL_RS06585 (WP_011650985.1, 252 aa)
- CysJ, Sulfite reductase alpha subunit (flavoprotein) (COG0369; EC 1.8.1.2): RL_RS11765 (WP_011651857.1, 732 aa)
- CysI, Sulfite reductase beta subunit (hemoprotein) (COG0155; EC 1.8.1.2): RL_RS11845 (WP_011651872.1, 556 aa), RL_RS32940 (WP_011655354.1, 460 aa)
- CysE, Serine acetyltransferase (COG1045; EC 2.3.1.30): RL_RS04305 (WP_011650571.1, 161 aa), RL_RS11450 (WP_011651805.1, 277 aa), RL_RS21410 (WP_011653556.1, 272 aa)
- CysK, Cysteine synthase (COG0031; EC 2.5.1.47): RL_RS01775 (WP_011650142.1, 320 aa), RL_RS10270 (WP_011651596.1, 345 aa)
Not found in this genome: MET3 (COG2046), CysC (COG0529)

Pathway or system: Cysteine biosynthesis.
